1,6-anhydro-N-acetylmuramate degradation in Tumebacillus flagellatus

Class: Amino-sugar metabolism. Proteins placed by automatic annotation (unreviewed entries).

Member: anhydro-N-acetylmuramic acid kinase (EC 2.7.1.170). Genes: anmK (EL26_09635, A0A074LSK2)
  1,6-anhydro-N-acetyl-beta-muramate + ATP + H2O = N-acetyl-D-muramate 6-phosphate + ADP + H(+) [RHEA:24952]
